Organism: Rattus norvegicus (translated from human by orthology)

Regulation collected from pathway and interaction resources:
1. Hipk3 acts on [this gene product] [HPRD, PhosphoPoint, SPIKE; PMID 15231748]
2. Fos (Protein c-Fos) regulates transcription of [this gene product] [ENCODE-proximal, HOCOMOCO, PAZAR, DoRothEA confidence C; PMID 20139302]

Target: Mtmr4
Identifier: A0A8I6AFY1